Organism: Daucus carota
Source: MapMan bin assignment (PLAZA 5.0)

Genes assigned to this bin (1):
- DCAR_022120

MapMan bin: Protein biosynthesis > mRNA quality control > NGD No-Go Decay > Ribosome-associated Quality Control (RQC) complex > component RQC1
Identifier: 17.3.3.2.2
Parent bin: Protein biosynthesis > mRNA quality control > NGD No-Go Decay > Ribosome-associated Quality Control (RQC) complex
